MapMan bin: Vesicle trafficking > endocytic trafficking > ESCRT-mediated sorting > ESCRT-II complex > component VPS22
Species: Brassica oleracea
Database: MapMan bin assignment (PLAZA 5.0)
Identifier: 22.4.1.2.1
Parent bin: Vesicle trafficking > endocytic trafficking > ESCRT-mediated sorting > ESCRT-II complex

Genes assigned to this bin (3):
- BolC1t02251H
- BolC1t02253H
- BolC7t46008H
